Heparin biosynthesis in Echeneis naucrates

Class: Glycan metabolism. Proteins placed by automatic annotation (unreviewed entries).

Member: heparosan-N-sulfate-glucuronate 5-epimerase (EC 5.1.3.17). Genes: glceb (A0A665UPW0)
  [heparosan-N-sulfate](n) = [heparan-N-sulfate](n) [RHEA:20197]
Member: [heparan sulfate]-glucosamine N-sulfotransferase (EC 2.8.2.8). Genes: ndst1 (A0A665U306)
  alpha-D-glucosaminyl-[heparan sulfate](n) + 3'-phosphoadenylyl sulfate = N-sulfo-alpha-D-glucosaminyl-[heparan sulfate](n) + adenosine 3',5'-bisphosphate + 2 H(+) [RHEA:21980]
Other members. Genes: LOC115055082 (A0A665U219), ndst3 (A0A665UV62)
